Organism: Kosmotoga olearia TBF 19.5.1. Proteins placed by automatic annotation (unreviewed entries).

Sub-pathway: FAD from FMN
Step 1 of 1: FAD synthase (EC 2.7.7.2); riboflavin kinase (EC 2.7.1.26). Genes: Kole_2101 (C5CI76)
  FMN + ATP + H(+) = FAD + diphosphate [RHEA:17237]
  riboflavin + ATP = FMN + ADP + H(+) [RHEA:14357]

Pathway: FAD biosynthesis (cofactor biosynthesis) in Kosmotoga olearia TBF 19.5.1.
